KBase model GCF_000147335.1: Phenylalanine metabolism
Organism: Gloeothece verrucosa PCC 7822
4 reactions and 4 genes.
The model file names no subsystems; reactions are grouped by the subsystem or pathway that their identifiers have in BiGG, VMH, KEGG or MetaCyc, so a group may be only a fragment of its pathway.

reaction | equation | compartment | EC | gene rule | PMID
rxn01843_c0: 2-phenylacetamide amidohydrolase | H2O + H+ + 2-Phenylacetamide <=> NH3 + PACT | cytosol | 3.5.1.4 | CYAN7822_RS23890 | -
rxn00171_c0: acetaldehyde:NAD+ oxidoreductase (CoA-acetylating) | NAD + CoA + Acetaldehyde <=> NADH + Acetyl-CoA + H+ | cytosol | 1.2.1.10 | CYAN7822_RS07815 | -
rxn00493_c0: L-Phenylalanine:2-oxoglutarate aminotransferase | 2-Oxoglutarate + L-Phenylalanine <=> L-Glutamate + Phenylpyruvate | cytosol | 2.6.1.1, 2.6.1.5, 2.6.1.57 | CYAN7822_RS27240 | -
rxn00999_c0: Phenylpyruvate:oxygen oxidoreductase (hydroxylating,decarboxylating) | O2 + Phenylpyruvate => CO2 + 2-Hydroxyphenylacetate | cytosol | 1.13.11.27 | CYAN7822_RS02760 | -